EMBL GEMs Pediococcus cellicola DSM 17757: Arginine and proline metabolism
Organism: Pediococcus cellicola DSM 17757
9 reactions and 7 genes.
The model file names no subsystems; reactions are grouped by the subsystem or pathway that their identifiers have in BiGG, VMH, KEGG or MetaCyc, so a group may be only a fragment of its pathway.

1. 4-aminobutyrate transaminase, EC 2.6.1.19
   4-Aminobutanoate + 2-Oxoglutarate => L-Glutamate + Succinic semialdehyde  (cytosol)
   Genes: WP_057750762.1

2. Glutamate 5-kinase, EC 2.7.2.11
   ATP + L-Glutamate => ADP + L-Glutamate 5-phosphate  (cytosol)
   Genes: WP_057749112.1

3. Glutamate-5-semialdehyde dehydrogenase, EC 1.2.1.41
   L-Glutamate 5-phosphate + H+ + NADPH => L-Glutamate 5-semialdehyde + NADP+ + Phosphate  (cytosol)
   Genes: WP_057749109.1

4. L-glutamate 5-semialdehyde dehydratase (spontaneous)
   L-Glutamate 5-semialdehyde => 1-Pyrroline-5-carboxylate + H+ + H2O  (cytosol)
   Genes: none (spontaneous)

5. Pyrroline-5-carboxylate reductase, EC 1.5.1.2
   1-Pyrroline-5-carboxylate + 2 H+ + NADPH => NADP+ + L-Proline  (cytosol)
   Genes: WP_057750664.1

6. Pyrroline-5-carboxylate reductase(nadh), EC 1.5.99.8
   1-Pyrroline-5-carboxylate + 2 H+ + NADH => NAD+ + L-Proline  (cytosol)
   Genes: WP_057750664.1

7. Succinate-semialdehyde dehydrogenase (NAD), EC 1.2.1.24
   H2O + NAD+ + Succinic semialdehyde => 2 H+ + NADH + Succinate  (cytosol)
   Genes: WP_057751530.1

8. Succinate-semialdehyde dehydrogenase (NADP), EC 1.2.1.79
   H2O + NADP+ + Succinic semialdehyde => 2 H+ + NADPH + Succinate  (cytosol)
   Genes: WP_057751530.1

9. Carbamoyl-phosphate synthase (glutamine-hydrolysing), EC 6.3.5.5
   2 ATP + L-Glutamine + H2O + Bicarbonate => 2 ADP + Carbamoyl phosphate + L-Glutamate + 2 H+ + Phosphate  (cytosol)
   Genes: WP_057748139.1 and WP_057748141.1

Genes: WP_057750762.1, WP_057748139.1, WP_057748141.1, WP_057749109.1, WP_057749112.1, WP_057750664.1, WP_057751530.1